Path2Models BMID000000141392: Biotin metabolism
Organism: Trichoplax adhaerens
4 reactions and 2 genes.
The model assigns no subsystems; reactions are grouped by the KEGG pathway of their KEGG reaction, so a group may be only a fragment of its pathway. Arrows are two-way because the pipeline did not curate directions.

1. biotin:CoA ligase (AMP-forming), EC 6.2.1.11, 6.3.4.10, 6.3.4.11, 6.3.4.15, 6.3.4.9
   H(+) + ATP + biotin <=> diphosphate(3-) + biotinyl-5'-AMP  (intracellular)
   Genes: TRIADDRAFT_31020
   KEGG R01074

2. Biotinyl-5'-AMP:apo-[carboxylase] ligase (AMP-forming), EC 6.3.4.10, 6.3.4.11, 6.3.4.15, 6.3.4.9
   H(+) + AMP + Holo-[carboxylase] <=> biotinyl-5'-AMP + Apo-[carboxylase]  (intracellular)
   Genes: TRIADDRAFT_31020
   KEGG R05145

3. glutaryl-[acp]-methyl-ester:malonyl-[acyl-carrier protein] C-acyltransferase (decarboxylating), EC 2.3.1.179, 2.3.1.41
   CO(2) + holo-[acyl-carrier protein] + 3-Ketopimeloyl-[acp] methyl ester <=> carboxyacetyl-[acyl-carrier protein] + Glutaryl-[acp] methyl ester  (intracellular)
   Genes: TRIADDRAFT_21737
   KEGG R10119

4. malonyl-[acyl-carrier protein]-methyl-ester:malonyl-[acyl-carrier protein] C-acyltransferase, EC 2.3.1.179, 2.3.1.41
   CO(2) + holo-[acyl-carrier protein] + 3-Ketoglutaryl-[acp] methyl ester <=> carboxyacetyl-[acyl-carrier protein] + Malonyl-[acp] methyl ester  (intracellular)
   Genes: TRIADDRAFT_21737
   KEGG R10115

Genes: TRIADDRAFT_31020, TRIADDRAFT_21737